Organism: Hyphomonas beringensis. Proteins placed by automatic annotation (unreviewed entries).

Sub-pathway: L-isoleucine from 2-oxobutanoate
Step 1 of 4: acetolactate synthase (EC 2.2.1.6). Genes: HY29_08730 (A0A062U7N2), HY29_08735 (A0A062UDF8)
  2 pyruvate + H(+) = (2S)-2-acetolactate + CO2 [RHEA:25249]
Step 2 of 4: ketol-acid reductoisomerase (NADP(+)) (EC 1.1.1.86); ketol-acid reductoisomerase [NAD(P)(+)] (EC 1.1.1.383). Genes: ilvC (HY29_08745, A0A062UIF7)
  (2R)-2,3-dihydroxy-3-methylbutanoate + NADP(+) = (2S)-2-acetolactate + NADPH + H(+) [RHEA:22068]
  (2R,3R)-2,3-dihydroxy-3-methylpentanoate + NADP(+) = (S)-2-ethyl-2-hydroxy-3-oxobutanoate + NADPH + H(+) [RHEA:13493]
Step 3 of 4: dihydroxy-acid dehydratase (EC 4.2.1.9). Genes: ilvD (HY29_15970, A0A062U659)
  (2R)-2,3-dihydroxy-3-methylbutanoate = 3-methyl-2-oxobutanoate + H2O [RHEA:24809]
  (2R,3R)-2,3-dihydroxy-3-methylpentanoate = (S)-3-methyl-2-oxopentanoate + H2O [RHEA:27694]
Step 4 of 4: branched-chain-amino-acid transaminase (EC 2.6.1.42). Genes: ilvE (HY29_16725, A0A062U5Q7)
  L-leucine + 2-oxoglutarate = 4-methyl-2-oxopentanoate + L-glutamate [RHEA:18321]
  L-isoleucine + 2-oxoglutarate = (S)-3-methyl-2-oxopentanoate + L-glutamate [RHEA:24801]
  L-valine + 2-oxoglutarate = 3-methyl-2-oxobutanoate + L-glutamate [RHEA:24813]

Pathway: L-isoleucine biosynthesis (amino-acid biosynthesis) in Hyphomonas beringensis.
